Organism: Chenopodium quinoa
Source: MapMan bin assignment (PLAZA 5.0)

Genes assigned to this bin (3):
- AUR62014423
- AUR62019159
- AUR62034574

MapMan bin: Cell cycle organisation > organelle division > plastid division > FtsZ ring placement > assembly regulator (ARC6)
Identifier: 13.6.1.2.5
Parent bin: Cell cycle organisation > organelle division > plastid division > FtsZ ring placement
